Central Metabolism in Palleronia marisminoris CECT 7066
Subsystem of EMBL GEMs Palleronia marisminoris CECT 7066, a genome-scale metabolic model of Palleronia marisminoris CECT 7066. It holds 5 reactions and 8 genes.
The model file names no subsystems; reactions are grouped by the subsystem or pathway that their identifiers have in BiGG, VMH, KEGG or MetaCyc, so a group may be only a fragment of its pathway.

1. Glycerol-3-phosphate dehydrogenase (FAD), EC 1.1.99.5
   Flavin adenine dinucleotide oxidized + Glycerol 3-phosphate → Dihydroxyacetone phosphate + Flavin adenine dinucleotide reduced  (cytosol)
   Genes: WP_085852600.1

2. Gamma-hydroxybutyrate dehydrogenase (NADPH), EC 1.1.1.-, 1.1.1.
   H+ + Nicotinamide adenine dinucleotide phosphate - reduced + Succinic semialdehyde ⇌ Gamma-hydroxybutyrate + Nicotinamide adenine dinucleotide phosphate  (cytosol)
   Genes: WP_085855430.1

3. Inositol 2-dehydrogenase, EC 1.1.1.18
   Myo-Inositol + Nicotinamide adenine dinucleotide → H+ + Nicotinamide adenine dinucleotide - reduced + 2-Inosose  (cytosol)
   Genes: WP_085852349.1 or WP_085853221.1 or WP_085853222.1

4. 3-oxoacid CoA-transferase (Succinyl-CoA: acetoacetate), EC 2.8.3.5
   Acetoacetate + Succinyl-CoA → Acetoacetyl-CoA + Succinate  (cytosol)
   Genes: WP_085854594.1 or WP_085854595.1 or (WP_085854594.1 and WP_085854595.1)

5. Pyruvate,phosphate dikinase., EC 2.7.9.1
   ATP + Phosphate + Pyruvate → AMP + H+ + Phosphoenolpyruvate + Diphosphate  (cytosol)
   Genes: WP_085853677.1